Organism: Rattus norvegicus (translated from human by orthology)
Evidence: text mining, prediction, high-throughput screens or automatic expansion of pathway diagrams; not curated as such by hand

Text-mined or predicted regulation:
Transcription factors without a cited paper, each regulates transcription of [this gene product]: A0A8I5ZMQ8, A6IHU9, Egr1, Esr1, Ets1, Foxa1, Gata3, Hnf4a, Mitf, Spi1, Tal1, Tfap2c [PAZAR, DoRothEA confidence D]; A6IXY6 [ENCODE-proximal]; Foxp1 [PAZAR, ReMap, DoRothEA confidence B]; Gtf2b, Nfe2l1, Pdx1 [ReMap, DoRothEA confidence D]

Target: Vps13c
Identifier: A0A8I5ZMR7